Pathway: Aminoacyl-tRNA biosynthesis - Otolemur garnettii (small-eared galago)
KEGG pathway oga00970
Organism: Otolemur garnettii (small-eared galago) (Eukaryotes > Animals > Mammals > Primates)
Genes are placed on KEGG's reference pathway by orthology. The organism may not use every step.
Class: Genetic Information Processing > Translation

Reactions:
  L-Tyrosine => L-Tyrosyl-tRNA(Tyr). ATP + L-Tyrosine + tRNA(Tyr) <=> AMP + Diphosphate + L-Tyrosyl-tRNA(Tyr) (R02918, EC 6.1.1.1). Catalysed by tyrosyl-tRNA synthetase: YARS1 (100941411), YARS2 (100952942).
  L-Alanine => L-Alanyl-tRNA. ATP + L-Alanine + tRNA(Ala) <=> AMP + Diphosphate + L-Alanyl-tRNA (R03038, EC 6.1.1.7). Catalysed by alanyl-tRNA synthetase: AARS1 (100942611), AARS2 (100961212).
  L-Arginine => L-Arginyl-tRNA(Arg). ATP + L-Arginine + tRNA(Arg) <=> AMP + Diphosphate + L-Arginyl-tRNA(Arg) (R03646, EC 6.1.1.19). Catalysed by arginyl-tRNA synthetase: RARS2 (100945440), RARS1 (100953084).
  L-Asparagine => L-Asparaginyl-tRNA(Asn). ATP + L-Asparagine + tRNA(Asn) <=> AMP + Diphosphate + L-Asparaginyl-tRNA(Asn) (R03648, EC 6.1.1.22). Catalysed by asparaginyl-tRNA synthetase: NARS2 (100946753), NARS1 (100959422).
  L-Asparaginyl-tRNA(Asn) => L-Aspartyl-tRNA(Asn). L-Asparaginyl-tRNA(Asn) + L-Glutamate + Orthophosphate + ADP <=> L-Aspartyl-tRNA(Asn) + L-Glutamine + ATP + H2O (R04212, EC 6.3.5.6). Catalysed by aspartyl-tRNA(Asn)/glutamyl-tRNA(Gln) amidotransferase subunit A: QRSL1 (100945822); aspartyl-tRNA(Asn)/glutamyl-tRNA(Gln) amidotransferase subunit B: GATB (100950299); aspartyl-tRNA(Asn)/glutamyl-tRNA(Gln) amidotransferase subunit C: GATC (100940619).
  L-Cysteine => L-Cysteinyl-tRNA(Cys). ATP + L-Cysteine + tRNA(Cys) <=> AMP + Diphosphate + L-Cysteinyl-tRNA(Cys) (R03650, EC 6.1.1.16). Catalysed by cysteinyl-tRNA synthetase: CARS2 (100950355), CARS1 (100955371).
  L-Glutamine => Glutaminyl-tRNA. ATP + L-Glutamine + tRNA(Gln) <=> AMP + Diphosphate + Glutaminyl-tRNA (R03652, EC 6.1.1.18). Catalysed by glutaminyl-tRNA synthetase: 100944675.
  Glutaminyl-tRNA => L-Glutamyl-tRNA(Gln). Glutaminyl-tRNA + L-Glutamate + Orthophosphate + ADP <=> L-Glutamyl-tRNA(Gln) + L-Glutamine + ATP + H2O (R03905, EC 6.3.5.7). Catalysed by aspartyl-tRNA(Asn)/glutamyl-tRNA(Gln) amidotransferase subunit A: QRSL1; aspartyl-tRNA(Asn)/glutamyl-tRNA(Gln) amidotransferase subunit B: GATB; aspartyl-tRNA(Asn)/glutamyl-tRNA(Gln) amidotransferase subunit C: GATC.
  Glycine => Glycyl-tRNA(Gly). ATP + Glycine + tRNA(Gly) <=> AMP + Diphosphate + Glycyl-tRNA(Gly) (R03654, EC 6.1.1.14). Catalysed by glycyl-tRNA synthetase: GARS1 (100956895).
  L-Histidine => L-Histidyl-tRNA(His). ATP + L-Histidine + tRNA(His) <=> AMP + Diphosphate + L-Histidyl-tRNA(His) (R03655, EC 6.1.1.21). Catalysed by histidyl-tRNA synthetase: HARS2 (100949709), HARS1 (100950248).
  L-Isoleucine => L-Isoleucyl-tRNA(Ile). ATP + L-Isoleucine + tRNA(Ile) <=> AMP + Diphosphate + L-Isoleucyl-tRNA(Ile) (R03656, EC 6.1.1.5). Catalysed by isoleucyl-tRNA synthetase: IARS2 (100962986), IARS1 (100964795).
  L-Leucine => L-Leucyl-tRNA. ATP + L-Leucine + tRNA(Leu) <=> AMP + Diphosphate + L-Leucyl-tRNA (R03657, EC 6.1.1.4). Catalysed by leucyl-tRNA synthetase: LARS2 (100945383), LARS1 (100961895).
  L-Lysine => L-Lysyl-tRNA. ATP + L-Lysine + tRNA(Lys) <=> AMP + Diphosphate + L-Lysyl-tRNA (R03658, EC 6.1.1.6). Catalysed by lysyl-tRNA synthetase, class II: KARS1 (100964996).
  L-Methionine => L-Methionyl-tRNA. ATP + L-Methionine + tRNA(Met) <=> AMP + Diphosphate + L-Methionyl-tRNA (R03659, EC 6.1.1.10). Catalysed by methionyl-tRNA synthetase: MARS1 (100955232), MARS2 (100966959).
  L-Methionyl-tRNA + 10-Formyltetrahydrofolate <=> Tetrahydrofolate + N-Formylmethionyl-tRNA (R03940, EC 2.1.2.9). Catalysed by methionyl-tRNA formyltransferase: MTFMT (100952364).
  L-Phenylalanine => L-Phenylalanyl-tRNA(Phe). ATP + L-Phenylalanine + tRNA(Phe) <=> AMP + Diphosphate + L-Phenylalanyl-tRNA(Phe) (R03660, EC 6.1.1.20). Catalysed by phenylalanyl-tRNA synthetase alpha chain: FARSA (100942224), FARS2 (100951029); phenylalanyl-tRNA synthetase beta chain: FARSB (100966223).
  L-Proline => L-Prolyl-tRNA(Pro). ATP + L-Proline + tRNA(Pro) <=> AMP + Diphosphate + L-Prolyl-tRNA(Pro) (R03661, EC 6.1.1.15). Catalysed by prolyl-tRNA synthetase: PARS2 (100961648); bifunctional glutamyl/prolyl-tRNA synthetase: EPRS1 (100966256).
  L-Serine => L-Seryl-tRNA(Ser). ATP + L-Serine + tRNA(Ser) <=> AMP + Diphosphate + L-Seryl-tRNA(Ser) (R03662, EC 6.1.1.11). Catalysed by seryl-tRNA synthetase: SARS1 (100949520), SARS2 (100950788).
  L-Threonine => L-Threonyl-tRNA(Thr). ATP + L-Threonine + tRNA(Thr) <=> AMP + Diphosphate + L-Threonyl-tRNA(Thr) (R03663, EC 6.1.1.3). Catalysed by threonyl-tRNA synthetase: TARS2 (100943817), TARS3 (100948155), TARS1 (100957022).
  L-Tryptophan => L-Tryptophanyl-tRNA(Trp). ATP + L-Tryptophan + tRNA(Trp) <=> AMP + Diphosphate + L-Tryptophanyl-tRNA(Trp) (R03664, EC 6.1.1.2). Catalysed by tryptophanyl-tRNA synthetase: WARS2 (100940525), WARS1 (100948183).
  L-Valine => L-Valyl-tRNA(Val). ATP + L-Valine + tRNA(Val) <=> AMP + Diphosphate + L-Valyl-tRNA(Val) (R03665, EC 6.1.1.9). Catalysed by valyl-tRNA synthetase: VARS1 (100944507), VARS2 (100954188).
  L-Aspartate => L-Aspartyl-tRNA(Asp). tRNA(Asp) + L-Aspartate + ATP <=> L-Aspartyl-tRNA(Asp) + Diphosphate + AMP (R05577, EC 6.1.1.12). Catalysed by aspartyl-tRNA synthetase: DARS2 (100948795); aspartyl-tRNA synthetase: DARS1 (100944743).
  L-Glutamate => L-Glutamyl-tRNA(Glu). tRNA(Glu) + L-Glutamate + ATP <=> L-Glutamyl-tRNA(Glu) + Diphosphate + AMP (R05578, EC 6.1.1.17). Catalysed by glutamyl-tRNA synthetase: EARS2 (100941376); bifunctional glutamyl/prolyl-tRNA synthetase: EPRS1.
  L-Serine => L-Seryl-tRNA(Sec). ATP + L-Serine + tRNA(Sec) <=> AMP + Diphosphate + L-Seryl-tRNA(Sec) (R08218, EC 6.1.1.11). Catalysed by seryl-tRNA synthetase: SARS1, SARS2.
  L-Seryl-tRNA(Sec) => O-Phosphoseryl-tRNA(Sec). L-Seryl-tRNA(Sec) + ATP <=> O-Phosphoseryl-tRNA(Sec) + ADP (R08223, EC 2.7.1.164). Catalysed by O-phosphoseryl-tRNA(Sec) kinase: PSTK (100954013).
  O-Phosphoseryl-tRNA(Sec) => L-Selenocysteinyl-tRNA(Sec). O-Phosphoseryl-tRNA(Sec) + Selenophosphoric acid + H2O <=> L-Selenocysteinyl-tRNA(Sec) + 2 Orthophosphate (R08224, EC 2.9.1.2). Catalysed by O-phospho-L-seryl-tRNASec:L-selenocysteinyl-tRNA synthase: SEPSECS (100967208).
